Organism: Edaphosphingomonas haloaromaticamans. Proteins placed by automatic annotation (unreviewed entries).

Sub-pathway: (S)-allantoin from urate
Step 3 of 3: 2-oxo-4-hydroxy-4-carboxy-5-ureidoimidazoline decarboxylase (EC 4.1.1.97). Genes: pucL (BHE75_00661, A0A1S1H9A1)
  5-hydroxy-2-oxo-4-ureido-2,5-dihydro-1H-imidazole-5-carboxylate + H(+) = (S)-allantoin + CO2 [RHEA:26301]

Pathway: urate degradation (purine metabolism) in Edaphosphingomonas haloaromaticamans.
